Organism: Parasphingorhabdus marina DSM 22363. Proteins placed by automatic annotation (unreviewed entries).

Sub-pathway: phenylpyruvate from prephenate
Step 1 of 1: prephenate dehydratase (EC 4.2.1.51). Genes: SAMN02745824_0372 (A0A1N6CN10)
  prephenate + H(+) = 3-phenylpyruvate + CO2 + H2O [RHEA:21648]

Pathway: L-phenylalanine biosynthesis (amino-acid biosynthesis) in Parasphingorhabdus marina DSM 22363.
